Protoheme biosynthesis in Syphacia muris

Class: Porphyrin-containing compound metabolism. Proteins placed by automatic annotation (unreviewed entries).

Sub-pathway: protoheme from protoporphyrin-IX
Step 1 of 1: protoporphyrin ferrochelatase (EC 4.98.1.1). Genes: A0A0N5AHV0
  heme b + 2 H(+) = protoporphyrin IX + Fe(2+) [RHEA:22584]
